Pathway: O-Antigen nucleotide sugar biosynthesis - Butyricimonas faecalis
KEGG pathway buy00541
Organism: Butyricimonas faecalis (Prokaryotes > Bacteria > Bacteroidota > Butyricimonas)
Projected from a reference pathway through KEGG orthologs, so not all of it need apply to this organism.
Class: Metabolism > Glycan biosynthesis and metabolism

## CMP-KDO biosynthesis, ribulose-5P => CMP-KDO (module M00063, complete in this genome)
Step 1: D-Ribulose 5-phosphate <=> D-Arabinose 5-phosphate. D-Arabinose 5-phosphate <=> D-Ribulose 5-phosphate (R01530, EC 5.3.1.13). Catalysed by arabinose-5-phosphate isomerase: D8S85_08085.
Step 2: D-Arabinose 5-phosphate => 3-Deoxy-D-manno-octulosonate 8-phosphate. 3-Deoxy-D-manno-octulosonate 8-phosphate + Orthophosphate <=> Phosphoenolpyruvate + D-Arabinose 5-phosphate + H2O (R03254, EC 2.5.1.55). Catalysed by 2-dehydro-3-deoxyphosphooctonate aldolase (KDO 8-P synthase): D8S85_18195.
Step 3: 3-Deoxy-D-manno-octulosonate 8-phosphate => 3-Deoxy-D-manno-octulosonate. 3-Deoxy-D-manno-octulosonate 8-phosphate + H2O <=> 3-Deoxy-D-manno-octulosonate + Orthophosphate (R03350, EC 3.1.3.45). Catalysed by 3-deoxy-D-manno-octulosonate 8-phosphate phosphatase (KDO 8-P phosphatase): D8S85_02185.
Step 4: 3-Deoxy-D-manno-octulosonate => CMP-3-deoxy-D-manno-octulosonate. CTP + 3-Deoxy-D-manno-octulosonate <=> Diphosphate + CMP-3-deoxy-D-manno-octulosonate (R03351, EC 2.7.7.38). Catalysed by 3-deoxy-manno-octulosonate cytidylyltransferase (CMP-KDO synthetase): kdsB (D8S85_14415).

## dTDP-L-Rha biosynthesis, Glc-1P => dTDP-L-Rha (module M00793, complete in this genome)
Step 1: D-Glucose 1-phosphate => dTDP-glucose. dTTP + D-Glucose 1-phosphate <=> Diphosphate + dTDP-glucose (R02328, EC 2.7.7.24). Catalysed by glucose-1-phosphate thymidylyltransferase: rfbA (D8S85_07680).
Step 2: dTDP-glucose => dTDP-4-oxo-6-deoxy-D-glucose. dTDP-glucose <=> dTDP-4-oxo-6-deoxy-D-glucose + H2O (R06513, EC 4.2.1.46). Catalysed by dTDP-glucose 4,6-dehydratase: rfbB (D8S85_07675).
Step 3: dTDP-4-oxo-6-deoxy-D-glucose <=> dTDP-4-dehydro-beta-L-rhamnose (R06514, EC 5.1.3.13). Catalysed by dTDP-4-dehydrorhamnose 3,5-epimerase: rfbC (D8S85_07670).
Step 4: dTDP-4-dehydro-beta-L-rhamnose => dTDP-L-rhamnose. dTDP-L-rhamnose + NADP+ <=> dTDP-4-dehydro-beta-L-rhamnose + NADPH + H+ (R02777, EC 1.1.1.133). Catalysed by dTDP-4-dehydrorhamnose reductase: rfbD (D8S85_07660).

## UDP-L-FucNAc biosynthesis, UDP-GlcNAc => UDP-L-FucNAc (module M00923, complete in this genome)
Step 1: UDP-N-acetyl-alpha-D-glucosamine => UDP-2-acetamido-2,6-dideoxy-beta-L-arabino-hexos-4-ulose. UDP-N-acetyl-alpha-D-glucosamine <=> UDP-2-acetamido-2,6-dideoxy-beta-L-arabino-hexos-4-ulose + H2O (R09697, EC 4.2.1.115). Catalysed by UDP-N-acetylglucosamine 4,6-dehydratase: D8S85_13770.
Step 2: UDP-2-acetamido-2,6-dideoxy-beta-L-arabino-hexos-4-ulose <=> UDP-2-acetamido-2,6-dideoxy-beta-L-lyxo-4-hexulose (R12553, EC 1.1.1.367). Catalysed by UDP-2-acetamido-2,6-beta-L-arabino-hexul-4-ose reductase: D8S85_13780.
Step 3: UDP-2-acetamido-2,6-dideoxy-beta-L-lyxo-4-hexulose => UDP-2-acetamido-2,6-dideoxy-beta-L-talose. UDP-2-acetamido-2,6-dideoxy-beta-L-lyxo-4-hexulose + NADPH + H+ <=> UDP-2-acetamido-2,6-dideoxy-beta-L-talose + NADP+ (R12552, EC 1.1.1.367). Catalysed by UDP-2-acetamido-2,6-beta-L-arabino-hexul-4-ose reductase: D8S85_13780.
Step 4: UDP-2-acetamido-2,6-dideoxy-beta-L-talose <=> UDP-N-acetyl-beta-L-fucosamine (R10676, EC 5.1.3.28). Catalysed by UDP-N-acetyl-L-fucosamine synthase: D8S85_13775.

## UDP-ManNAcA biosynthesis, UDP-GlcNAc => UDP-ManNAcA (module M01014, complete in this genome)
Step 1: UDP-N-acetyl-alpha-D-glucosamine <=> UDP-N-acetyl-D-mannosamine (R00420, EC 5.1.3.14). Catalysed by UDP-N-acetylglucosamine 2-epimerase (non-hydrolysing): D8S85_03800, D8S85_16555.
Step 2: UDP-N-acetyl-D-mannosamine => UDP-N-acetyl-D-mannosaminouronate. UDP-N-acetyl-D-mannosamine + 2 NAD+ + H2O <=> UDP-N-acetyl-D-mannosaminouronate + 2 NADH + 2 H+ (R03317, EC 1.1.1.336). Catalysed by UDP-N-acetyl-D-mannosaminuronic acid dehydrogenase: D8S85_03840, D8S85_16515, D8S85_20570.

## ADP-LDmanHep biosynthesis, sedoheptulose-7P => ADP-LDmanHep (module M00064, partly present)
Step 1: Sedoheptulose 7-phosphate <=> D-glycero-beta-D-manno-Heptose 7-phosphate (R05645, EC 5.3.1.28). Catalysed by D-sedoheptulose 7-phosphate isomerase: D8S85_15050.
Step 2: D-glycero-beta-D-manno-Heptose 7-phosphate => D-glycero-beta-D-manno-Heptose 1,7-bisphosphate. ATP + D-glycero-beta-D-manno-Heptose 7-phosphate <=> ADP + D-glycero-beta-D-manno-Heptose 1,7-bisphosphate (R05646, EC 2.7.1.167). Catalysed by D-glycero-beta-D-manno-heptose-7-phosphate kinase: rfaE1 (D8S85_19950).
Step 3: D-glycero-beta-D-manno-Heptose 1,7-bisphosphate => D-glycero-beta-D-manno-Heptose 1-phosphate. D-glycero-beta-D-manno-Heptose 1,7-bisphosphate + H2O <=> D-glycero-beta-D-manno-Heptose 1-phosphate + Orthophosphate (R05647, EC 3.1.3.82). Catalysed by D-glycero-D-manno-heptose 1,7-bisphosphate phosphatase: D8S85_01340.
Step 4: D-glycero-beta-D-manno-Heptose 1-phosphate => ADP-D-glycero-beta-D-manno-heptose. ATP + D-glycero-beta-D-manno-Heptose 1-phosphate <=> Diphosphate + ADP-D-glycero-beta-D-manno-heptose (R05644, EC 2.7.7.70). Catalysed by D-glycero-beta-D-manno-heptose 1-phosphate adenylyltransferase: rfaE2 (D8S85_13050).
Step 5: ADP-D-glycero-beta-D-manno-heptose => ADP-L-glycero-beta-D-manno-heptose. Reaction R05176. No gene is listed for this step.

## UDP-ManNAc3NAcA biosynthesis, UDP-GlcNAc => UDP-ManNAc3NAcA (module M01035, partly present)
Step 1: UDP-N-acetyl-alpha-D-glucosamine => UDP-N-acetyl-2-amino-2-deoxy-D-glucuronate. UDP-N-acetyl-alpha-D-glucosamine + 2 NAD+ + H2O <=> UDP-N-acetyl-2-amino-2-deoxy-D-glucuronate + 2 NADH + 2 H+ (R00421, EC 1.1.1.136). Catalysed by UDP-N-acetyl-D-glucosamine/UDP-N-acetyl-D-galactosamine dehydrogenase: D8S85_07685.
Step 2: UDP-N-acetyl-2-amino-2-deoxy-D-glucuronate => UDP-2-acetamido-2-deoxy-alpha-D-ribo-hex-3-uluronate. Reaction R10140. No gene is listed for this step.
Step 3: UDP-2-acetamido-2-deoxy-alpha-D-ribo-hex-3-uluronate => UDP-2-acetamido-3-amino-2,3-dideoxy-alpha-D-glucuronate. UDP-2-acetamido-2-deoxy-alpha-D-ribo-hex-3-uluronate + L-Glutamate <=> UDP-2-acetamido-3-amino-2,3-dideoxy-alpha-D-glucuronate + 2-Oxoglutarate (R10141, EC 2.6.1.98). Catalysed by UDP-2-acetamido-2-deoxy-ribo-hexuluronate aminotransferase: D8S85_14490.
Step 4: UDP-2-acetamido-3-amino-2,3-dideoxy-alpha-D-glucuronate => UDP-2,3-diacetamido-2,3-dideoxy-alpha-D-glucuronate. Acetyl-CoA + UDP-2-acetamido-3-amino-2,3-dideoxy-alpha-D-glucuronate <=> CoA + UDP-2,3-diacetamido-2,3-dideoxy-alpha-D-glucuronate (R10100, EC 2.3.1.201). Catalysed by UDP-2-acetamido-3-amino-2,3-dideoxy-glucuronate N-acetyltransferase: D8S85_14495.
Step 5: UDP-2,3-diacetamido-2,3-dideoxy-alpha-D-glucuronate => UDP-2,3-diacetamido-2,3-dideoxy-alpha-D-mannuronate. Reaction R09600. No gene is listed for this step.

## GDP-DDmanHep biosynthesis, sedoheptulose-7P => GDP-DDmanHep (module M01028, partly present)
Step 1: Sedoheptulose 7-phosphate <=> D-glycero-alpha-D-manno-Heptose 7-phosphate (R09769, EC 5.3.1.28). Catalysed by D-sedoheptulose 7-phosphate isomerase: D8S85_15050.
Step 2: D-glycero-alpha-D-manno-Heptose 7-phosphate => D-glycero-alpha-D-manno-Heptose 1,7-bisphosphate. Reaction R09770. No gene is listed for this step.
Step 3: D-glycero-alpha-D-manno-Heptose 1,7-bisphosphate => D-glycero-alpha-D-manno-Heptose 1-phosphate. D-glycero-alpha-D-manno-Heptose 1,7-bisphosphate + H2O <=> D-glycero-alpha-D-manno-Heptose 1-phosphate + Orthophosphate (R09771, EC 3.1.3.83). Catalysed by D-glycero-D-manno-heptose 1,7-bisphosphate phosphatase: D8S85_01340.
Step 4: D-glycero-alpha-D-manno-Heptose 1-phosphate => GDP-D-glycero-alpha-D-manno-heptose. Reaction R09772. No gene is listed for this step.

## Further reactions
* UDP-glucose => UDP-glucuronate. UDP-glucose + H2O + 2 NAD+ <=> UDP-glucuronate + 2 NADH + 2 H+ (R00286, EC 1.1.1.22). Catalysed by UDPglucose 6-dehydrogenase: D8S85_13710, D8S85_19770.
* UDP-N-acetyl-D-galactosamine => UDP-N-acetyl-D-galactosaminuronic acid. UDP-N-acetyl-D-galactosamine + 2 NAD+ + H2O <=> UDP-N-acetyl-D-galactosaminuronic acid + 2 NADH + 2 H+ (R06894, EC 1.1.1.-). Catalysed by UDP-N-acetyl-D-glucosamine/UDP-N-acetyl-D-galactosamine dehydrogenase: D8S85_07685.
* D-Mannose 1-phosphate <=> GDP-mannose. GTP + D-Mannose 1-phosphate <=> Diphosphate + GDP-mannose (R00885, EC 2.7.7.13). Catalysed by mannose-1-phosphate guanylyltransferase: D8S85_16905.

## Modules complete in this genome
* CMP-KDO biosynthesis, ribulose-5P => CMP-KDO (M00063)
* dTDP-L-Rha biosynthesis, Glc-1P => dTDP-L-Rha (M00793)
* UDP-L-FucNAc biosynthesis, UDP-GlcNAc => UDP-L-FucNAc (M00923)
* UDP-ManNAcA biosynthesis, UDP-GlcNAc => UDP-ManNAcA (M01014)
